Gut microbiome atlas model msp_1519: Phenylalanine, tyrosine and tryptophan biosynthesis
Organism: unclassified Flavonifractor (metagenomic species pangenome msp_1519)
14 reactions.
The model file names no subsystems; reactions are grouped by the subsystem or pathway that their identifiers have in BiGG, VMH, KEGG or MetaCyc, so a group may be only a fragment of its pathway.

1. L-Serine hydro-lyase (adding indoleglycerol-phosphate), EC 4.2.1.20
   L-Serine + indol → H2O + L-Tryptophan  (cytosol)

2. L-Arogenate hydro-lyase (decarboxylating), EC 4.2.1.51, 4.2.1.91
   H+ + Pretyrosine → H2O + CO2 + L-Phenylalanine  (cytosol)

3. Phosphoenolpyruvate:D-erythrose-4-phosphate, EC 2.5.1.54, 4.1.2.15
   H2O + Phosphoenolpyruvate + D-Erythrose4-phosphate → Phosphate + H+ + DAHP  (cytosol)

4. 2-Dehydro-3-deoxy-D-arabino-heptonate 7-phosphate phosphate-lyase, EC 4.2.3.4, 4.6.1.3
   DAHP → Phosphate + H+ + 5-Dehydroquinate  (cytosol)

5. 3-Dehydroquinate hydro-lyase, EC 4.2.1.10
   5-Dehydroquinate → H2O + 3-Dehydroshikimate  (cytosol)

6. Shikimate:NADP+ 5-oxidoreductase, EC 1.1.1.25, 1.1.1.282
   NADP + Shikimate ⇌ NADPH + H+ + 3-Dehydroshikimate  (cytosol)

7. (1S,2R)-1-C-(indol-3-yl)glycerol 3-phosphate, EC 4.1.2.8, 4.2.1.20
   Glyceraldehyde3-phosphate + indol → Indoleglycerol phosphate  (cytosol)

8. ATP:shikimate 3-phosphotransferase, EC 2.7.1.71
   ATP + Shikimate → ADP + 3-phosphoshikimate  (cytosol)

9. Phosphoenolpyruvate:3-phosphoshikimate, EC 2.5.1.19
   Phosphoenolpyruvate + 3-phosphoshikimate ⇌ Phosphate + H+ + 5-O--1-Carboxyvinyl-3-phosphoshikimate  (cytosol)

10. 5-O-(1-Carboxyvinyl)-3-phosphoshikimate phosphate-lyase, EC 4.2.3.5
   5-O--1-Carboxyvinyl-3-phosphoshikimate → Phosphate + H+ + Chorismate  (cytosol)

11. Chorismate pyruvate-lyase (amino-accepting), EC 4.1.3.27
   NH3 + Chorismate → H2O + Pyruvate + H+ + Anthranilate  (cytosol)

12. Chorismate pyruvate-lyase (amino-accepting), EC 4.1.3.27
   L-Glutamine + Chorismate → Pyruvate + L-Glutamate + H+ + Anthranilate  (cytosol)

13. Chorismate pyruvatemutase, EC 5.4.99.5
   Chorismate → Prephenate  (cytosol)

14. Prephenate hydro-lyase (decarboxylating), EC 4.2.1.51, 4.2.1.91
   H+ + Prephenate → H2O + CO2 + Phenylpyruvate  (cytosol)